Terpenoid backbone biosynthesis in Vibrio splendidus
Subsystem of Vibrio_splendidus_S52_bc47__testmultiplegenomes_RAST_fbamodel_SEED_model (TheMEMOLab/SalmonMicrobialGenomeAtlas_SMGA), a genome-scale metabolic model of Vibrio splendidus. It holds 12 reactions and 9 genes.
The model file names no subsystems; reactions are grouped by the subsystem or pathway that their identifiers have in BiGG, VMH, KEGG or MetaCyc, so a group may be only a fragment of its pathway.

- NADP + 2-C-methyl-D-erythritol4-phosphate ⇌ NADPH + H+ + 1-deoxy-D-xylulose5-phosphate in the cytosol_0. 1-Deoxy-D-xylulose-5-phosphate isomeroreductase (EC 1.1.1.267), encoded by Vibrio_splendidus_S52_bc47__testmultiplegenomes.RAST.CDS.1800.
- 2 NADPH + 2 H+ + HMG-CoA → 2 NADP + CoA + Mevalonic acid in the cytosol_0. Mevalonate NADP plus oxidoreductase CoA acylating (EC 1.1.1.34), encoded by Vibrio_splendidus_S52_bc47__testmultiplegenomes.RAST.CDS.3187.
- NADH + H+ + 1-Hydroxy-2-methyl-2-butenyl 4-diphosphate → H2O + NAD + DMAPP in the cytosol_0. 1-hydroxy-2-methyl-2-(E)-butenyl 4-diphosphate reductase (dmpp) (EC 1.17.1.2), encoded by Vibrio_splendidus_S52_bc47__testmultiplegenomes.RAST.CDS.506.
- Isopentenyldiphosphate ⇌ DMAPP in the cytosol_0. Isopentenyl-diphosphate delta3-delta2-isomerase (EC 5.3.3.2), encoded by Vibrio_splendidus_S52_bc47__testmultiplegenomes.RAST.CDS.3445.
- Isopentenyldiphosphate + DMAPP → PPi + H+ + Geranyldiphosphate in the cytosol_0. Dimethylallyl-diphosphate:isopentenyl-diphosphate (EC 2.5.1.1), encoded by Vibrio_splendidus_S52_bc47__testmultiplegenomes.RAST.CDS.1740.
- Isopentenyldiphosphate + Geranyldiphosphate → PPi + H+ + Farnesyldiphosphate in the cytosol_0. Geranyl-diphosphate:isopentenyl-diphosphate geranyltrans-transferase (EC 2.5.1.10), encoded by Vibrio_splendidus_S52_bc47__testmultiplegenomes.RAST.CDS.1740.
- 5 Isopentenyldiphosphate + Farnesyldiphosphate → 5 PPi + 5 H+ + Farnesylfarnesylgeraniol in the cytosol_0. 2E 6E farnesyl diphosphate isopentenyl diphosphate farnesyltranstransferase adding 5 isopentenyl units (EC 2.5.1.90), encoded by Vibrio_splendidus_S52_bc47__testmultiplegenomes.RAST.CDS.680.
- CTP + 2-C-methyl-D-erythritol4-phosphate → PPi + 4--cytidine5-diphospho-2-C-methyl-D-erythritol in the cytosol_0. CTP: 2-C-Methyl-D-erythritol 4-phosphate cytidylyltransferase (EC 2.7.7.60), encoded by Vibrio_splendidus_S52_bc47__testmultiplegenomes.RAST.CDS.1539.
- ATP + 4--cytidine5-diphospho-2-C-methyl-D-erythritol → ADP + H+ + 2-phospho-4--cytidine5-diphospho-2-C-methyl-D-erythritol in the cytosol_0. ATP 4 Cytidine 5 diphospho 2 C methyl D erythritol 2 phosphotransferase (EC 2.7.1.148), encoded by Vibrio_splendidus_S52_bc47__testmultiplegenomes.RAST.CDS.311.
- 2-phospho-4--cytidine5-diphospho-2-C-methyl-D-erythritol ⇌ CMP + 2-C-methyl-D-erythritol2-4-cyclodiphosphate in the cytosol_0. 2 Phospho 4 cytidine 5 diphospho 2 C methyl D erythritol CMP lyase cyclizing (EC 4.6.1.12), encoded by Vibrio_splendidus_S52_bc47__testmultiplegenomes.RAST.CDS.1540.
- NADPH + H+ + 1-Hydroxy-2-methyl-2-butenyl 4-diphosphate → H2O + NADP + Isopentenyldiphosphate in the cytosol_0. isopentenyl-diphosphate:NAD(P)+ oxidoreductase (EC 1.17.1.2), encoded by Vibrio_splendidus_S52_bc47__testmultiplegenomes.RAST.CDS.506.
- trans,trans,cis-Geranylgeranyl diphosphate + 7 Isopentenyldiphosphate → 7 PPi + Bactoprenyl diphosphate + 7 H+ in the cytosol_0. 2E 6E farnesyl diphosphate isopentenyl diphosphate cistransferase adding 8 isopentenyl units (EC 2.5.1.31), encoded by unknown gene.